One subsystem of AGORA2 Bifidobacterium longum subsp infantis BT1, a genome-scale metabolic model of Bifidobacterium longum subsp infantis BT1, version 2.01: 12 reactions and 10 genes.

reaction | equation | compartment | EC | gene rule | PMID
3-deoxy-D-arabino-heptulosonate 7-phosphate synthetase | D-Erythrose 4-phosphate + H2O + Phosphoenolpyruvate => 2-Dehydro-3-deoxy-D-arabino-heptonate 7-phosphate + phosphate | cytosol | 4.1.2.15 | (Bifidobacterium_longum_subsp_infantis_BT1__.RAST.CDS.1023 or Bifidobacterium_longum_subsp_infantis_BT1__.RAST.CDS.1024) and unknown genes | -
3-dehydroquinate synthase | 2-Dehydro-3-deoxy-D-arabino-heptonate 7-phosphate => 3-Dehydroquinate + phosphate | cytosol | 4.2.3.4 | Bifidobacterium_longum_subsp_infantis_BT1__.RAST.CDS.2058 | -
3-dehydroquinate dehydratase, irreversible | 3-Dehydroquinate => 3-Dehydroshikimate + H2O | cytosol | 4.2.1.10 | Bifidobacterium_longum_subsp_infantis_BT1__.RAST.CDS.2057 | -
shikimate dehydrogenase | 3-Dehydroshikimate + H+ + NADPH <=> NADP+ + Shikimate | cytosol | 1.1.1.25 | Bifidobacterium_longum_subsp_infantis_BT1__.RAST.CDS.1850 | -
shikimate kinase | ATP + Shikimate => ADP + H+ + Shikimate 5-phosphate | cytosol | 2.7.1.71 | Bifidobacterium_longum_subsp_infantis_BT1__.RAST.CDS.2058 | -
3-phosphoshikimate 1-carboxyvinyltransferase | Phosphoenolpyruvate + Shikimate 5-phosphate <=> 5-O-(1-Carboxyvinyl)-3-phosphoshikimate + phosphate | cytosol | 2.5.1.19 | Bifidobacterium_longum_subsp_infantis_BT1__.RAST.CDS.2191 | -
chorismate synthase | 5-O-(1-Carboxyvinyl)-3-phosphoshikimate => chorismate + phosphate | cytosol | 4.2.3.5 | Bifidobacterium_longum_subsp_infantis_BT1__.RAST.CDS.2059 | -
chorismate mutase | chorismate => Prephenate | cytosol | 5.4.99.5 | - | -
L-arogenate:2-oxoglutarate aminotransferase | L-Arogenate + Oxaloacetate <=> L-aspartate + Prephenate | cytosol | 2.6.1.57 | Bifidobacterium_longum_subsp_infantis_BT1__.RAST.CDS.1966 | -
prephenate dehydratase | H+ + Prephenate => CO2 + H2O + keto-phenylpyruvate | cytosol | 4.2.1.51 | Bifidobacterium_longum_subsp_infantis_BT1__.RAST.CDS.1654 | -
Phenylalanine Transaminase | 2-Oxoglutarate + L-phenylalanine <=> L-glutamate + keto-phenylpyruvate | cytosol | 2.6.1.1, 2.6.1.42, 2.6.1.5, 2.6.1.57, 2.6.1.58, 2.6.1.9 | Bifidobacterium_longum_subsp_infantis_BT1__.RAST.CDS.1966 or (unknown gene and Bifidobacterium_longum_subsp_infantis_BT1__.RAST.CDS.1550) | -
L-Phenylalanine Carboxy-Lyase | H+ + L-phenylalanine => CO2 + 2-phenylethanamine | cytosol | 4.1.1.28, 4.1.1.53 | - | -

Subsystem: Phenylalanine metabolism